# Atrx
Organism: Rattus norvegicus (translated from human by orthology)
Evidence: text mining, prediction, high-throughput screens or automatic expansion of pathway diagrams; not curated as such by hand
Identifier: A0A8I6GFB1

Text-mined or predicted regulation:
Cdk2 acts on Atrx [NetworKIN, Sparser; PMID 17570479, 32494624]
A6JJR8 acts on Atrx [NetworKIN; PMID 17570479]
Atrx induces transcription of Atrx [ExTRI; PMID 22240898]
Transcription factors without a cited paper, each regulates transcription of Atrx: A6IHU9, Fos, Gata2, Mitf, Spi1 [PAZAR, DoRothEA confidence D]; A6K2T4, Foxp1, Maff, Nfyb [ReMap, DoRothEA confidence D]